Pathway: alpha-Linolenic acid metabolism - Chryseobacterium suipulveris
KEGG pathway csup00592
Organism: Chryseobacterium suipulveris (Prokaryotes > Bacteria > Bacteroidota > Chryseobacterium)
The steps and any description are KEGG's general ones. This genome's genes are matched to them by orthology.
Only part of this genome's gene assignments is listed here.
Class: Metabolism > Lipid metabolism

## Reactions
3-Oxo-OPC8-CoA => OPC6-CoA. OPC6-CoA + Acetyl-CoA <=> CoA + 3-Oxo-OPC8-CoA (R07891, EC 2.3.1.16). Catalysed by acetyl-CoA acyltransferase: MTP09_06460.
3-Oxo-OPC6-CoA => OPC4-CoA. OPC4-CoA + Acetyl-CoA <=> CoA + 3-Oxo-OPC6-CoA (R07895, EC 2.3.1.16). Catalysed by acetyl-CoA acyltransferase: MTP09_06460.
3-Oxo-OPC4-CoA => (+)-7-Isojasmonic acid CoA. (+)-7-Isojasmonic acid CoA + Acetyl-CoA <=> CoA + 3-Oxo-OPC4-CoA (R07899, EC 2.3.1.16). Catalysed by acetyl-CoA acyltransferase: MTP09_06460.
